Organism: Streptomyces gardneri. Proteins placed by automatic annotation (unreviewed entries).

Sub-pathway: (S)-tetrahydrodipicolinate from L-aspartate
Step 1 of 4: aspartate kinase (EC 2.7.2.4). Genes: SGA01_43760 (A0A4Y3RLQ0)
  L-aspartate + ATP = 4-phospho-L-aspartate + ADP [RHEA:23776]
Step 2 of 4: aspartate-semialdehyde dehydrogenase (EC 1.2.1.11). Genes: asd_1 (SGA01_43770, A0A4Y3RM76), asd_2 (SGA01_59250, A0A4Y3RWJ7)
  L-aspartate 4-semialdehyde + phosphate + NADP(+) = 4-phospho-L-aspartate + NADPH + H(+) [RHEA:24284]
Step 3 of 4: 4-hydroxy-tetrahydrodipicolinate synthase (EC 4.3.3.7). Genes: dapA1 (SGA01_48280, A0A4Y3RR72), dapA2 (SGA01_64410, A0A4Y3RT28)
  L-aspartate 4-semialdehyde + pyruvate = (2S,4S)-4-hydroxy-2,3,4,5-tetrahydrodipicolinate + H2O + H(+) [RHEA:34171]
Step 4 of 4: 4-hydroxy-tetrahydrodipicolinate reductase (EC 1.17.1.8). Genes: dapB (SGA01_64360, A0A4Y3RSG2)
  (S)-2,3,4,5-tetrahydrodipicolinate + NADP(+) + H2O = (2S,4S)-4-hydroxy-2,3,4,5-tetrahydrodipicolinate + NADPH + H(+) [RHEA:35331]
  (S)-2,3,4,5-tetrahydrodipicolinate + NAD(+) + H2O = (2S,4S)-4-hydroxy-2,3,4,5-tetrahydrodipicolinate + NADH + H(+) [RHEA:35323]

Sub-pathway: LL-2,6-diaminopimelate from (S)-tetrahydrodipicolinate (succinylase route)
Step 1 of 3: 2,3,4,5-tetrahydropyridine-2,6-dicarboxylate N-succinyltransferase (EC 2.3.1.117). Genes: dapD (SGA01_48260, A0A4Y3RMX8)
  (S)-2,3,4,5-tetrahydrodipicolinate + succinyl-CoA + H2O = (S)-2-succinylamino-6-oxoheptanedioate + CoA [RHEA:17325]

Sub-pathway: DL-2,6-diaminopimelate from LL-2,6-diaminopimelate
Step 1 of 1: diaminopimelate epimerase (EC 5.1.1.7). Genes: dapF (SGA01_16920, A0A4Y3RHA2)
  (2S,6S)-2,6-diaminopimelate = meso-2,6-diaminopimelate [RHEA:15393]

Sub-pathway: L-lysine from DL-2,6-diaminopimelate
Step 1 of 1: diaminopimelate decarboxylase (EC 4.1.1.20). Genes: lysA_1 (SGA01_24220, A0A4Y3RJG9), lysA_2 (SGA01_78360, A0A4Y3RWC6)
  meso-2,6-diaminopimelate + H(+) = L-lysine + CO2 [RHEA:15101]

Pathway: L-lysine biosynthesis via DAP pathway (amino-acid biosynthesis) in Streptomyces gardneri.
